glucose and glucose-1-phosphate degradation

Organism: Capsicum annuum
Source: CannuumCyc enzyme list, placed on PMN pathways by enzyme name (computationally predicted pathway/genome database)

Identifier: GLUCOSE1PMETAB-PWY
Pathway class: Sugar Degradation
Linked pathways: α-D-glucopyranose 1-phosphate -> glycogen degradation I -> D-galactose degradation I (Leloir pathway)
Evidence in the reference record: experimental

Summary (from the reference record of this pathway):
General Background

It is well known that Escherichia coli can use glucose as a sole source of carbon and energy. The D isomer of glucose is widely found in nature and the β-D-glucopyranose anomer is predominant in aqueous solution [Franks87]. Exogenous β-D-glucopyranose enters the cell through outer membrane porins and is then actively transported into the cell via the inner membrane phosphotransferase system (PTS) which transforms it into β-D-glucose 6-phosphate as it crosses the cell membrane. β-D-glucose 6-phosphate is also produced biosynthetically during gluconeogenesis. β-D-glucose 6-phosphate is one of the basic precursor metabolites for biosynthetic pathways. It is also a substrate for the central degradative pathways glycolysis and the pentose phosphate cycle.

Escherichia coli can also grow on exogenously supplied glucose-1-phosphate (minimal medium containing glucose 1-phosphate) as sole carbon source [PMID 1648777]. Endogenous α-D-glucopyranose 1-phosphate is an intermediate in the metabolism of glycogen and D-galactose. It is a building block for the sugar nucleotide UDP-α-D-glucose, which is used in some biosynthetic pathways. Reviewed by Mayer, C. and W. Boos in [ECOSAL] (see below).

About This Pathway

The dashed line connecting D-glucose with β-D-glucopyranose is meant to show that the pathway is possible, but incompletely defined. The anomeric form (α or β) of the D-glucose product of EC 3.1.3.10 is not specified by the EC and it was not found in the literature for the indicated phosphatases. However, if α-D-glucopyranose is produced, it may either spontaneously convert to β-D-glucopyranose, or Escherichia coli aldose-1-epimerase (mutarotase, EC 5.1.3.3) could convert it to β-D-glucopyranose [PMID 7966338] and in [PMID 4711601].

Substrates β-D-glucopyranose and α-D-glucopyranose 1-phosphate may be derived from exogenous sources, or endogenously produced, as indicated by the input pathway links. In general, the ability to utilize sugars and their modes of utilization are strain-dependent in Escherichia coli.

Exogenous β-D-glucopyranose uptake via the PTS curbs the utilization of other exogenous sugars, which is known as the glucose effect. This effect is lost if β-D-glucopyranose becomes limiting. Under these conditions β-D-glucopyranose can also enter the cell without phosphorylation, via outer membrane porins and the Mgl ABC transporter (not shown).

Endogenous β-D-glucopyranose can be produced by pathways for the degradation of glucose-containing disaccharides such as maltose (see pathway glycogen degradation I) α,α-trehalose, α-lactose and melibiose, as shown in the pathway links. In contrast to exogenous β-D-glucopyranose which is phosphorylated by the PTS, endogenous β-D-glucopyranose is phosphorylated by glucokinase before entering central metabolism, as shown in the pathway links (in [PMID 9023215]). More recently, a role for glucokinase and glucose in a complex regulatory mechanism for maltose utilization involving Glk, MalT, Mlc and PtsG has been proposed [PMID 19028900].

It is possible that high levels of β-D-glucopyranose could accumulate inside the cell under certain conditions. It has been shown that the maltose acetyltransferase product of gene maa efficiently acetylates both maltose and β-D-glucopyranose (not shown). Evidence suggests that acetylation could be a detoxification mechanism in which acetylated β-D-glucopyranose diffuses from the cell [PMID 7012137, 1856235].

There is evidence that β-D-glucopyranose can be oxidized to D-glucono-1,5-lactone (glucono-δ-lactone) by inner membrane glucose dehydrogenase. However, the fate of the D-glucono-1,5-lactone remains unclear. It has been reported that membrane vesicles from glucose-grown Escherichia coli oxidized glucose to gluconate in the presence of pyrroloquinoline quinone, a cofactor for glucose dehydrogenase [PMID 3926746]. A gluconolactonase (EC 3.1.1.17) has been partially characterized in Escherichia coli, but its D-gluconate product was not specifically identified [PMID 4625870] and no gene encoding this enzyme has been identified. D-gluconate can be degraded by a glucose utilization pathway that was described early [PMID 14882337], as shown in the pathway link. In addition, more recent work suggested possible excretion of D-gluconate although this compound was not specifically identified [PMID 20215780].

α-D-glucopyranose 1-phosphate is reversibly converted by phosphoglucomutase to α-D-glucose 6-phosphate. α-D-glucopyranose 1-phosphate is used in glycogen biosynthesis (see glycogen biosynthesis I (from ADP-D-Glucose)) and is produced during glycogen degradation (see glycogen degradation I). α-D-glucose 6-phosphate may spontaneously convert to β-D-glucose 6-phosphate in the physiological pH range [PMID 14275652]. In addition, a glucose-6-phosphate 1-epimerase had been identified in Escherichia coli ATCC 9637 that could catalyze this production of β-D-glucose 6-phosphate.

Several phosphatases may catalyze the production of D-glucose (anomeric form unspecified) from α-D-glucopyranose 1-phosphate. The product of gene agp is a periplasmic enzyme that scavenges glucose and allows Escherichia coli to grow with glucose-1-phosphate as sole carbon source [PMID 1648777] and in [PMID 12782623].

Reviewed in Mayer, C. and W. Boos (2005) "Hexose/Pentose and Hexitol/Pentitol Metabolism." EcoSal module 3.4.1 [ECOSAL].

Steps:
1. H2O + α-D-glucopyranose 1-phosphate => phosphate + D-glucopyranose (EC 3.1.3.10; GLUCOSE-1-PHOSPHAT-RXN; location: periplasm (sensu Gram-negative Bacteria), cytosol)
   no enzyme is linked to this step in the database
2. a ubiquinone [inner membrane (sensu Gram-negative Bacteria)] + D-glucopyranose [out] => a ubiquinol [inner membrane (sensu Gram-negative Bacteria)] + D-glucono-1,5-lactone [out] (EC 1.1.5.2; RXN0-6373; location: inner membrane (sensu Gram-negative Bacteria))
   enzyme: glucose dehydrogenase, encoded by CA11g06040, CA06g19370, CA03g27730
3. D-glucono-1,5-lactone + H2O => H+ + D-gluconate (EC 3.1.1.17; GLUCONOLACT-RXN; spontaneous)
4. D-glucopyranose + ATP => D-glucopyranose 6-phosphate + ADP + H+ (EC 2.7.1.1, 2.7.1.2; GLUCOKIN-RXN)
   enzyme: hexokinase, encoded by CA11g12010, CA03g35890, CA07g01410, CA09g16480, CA04g21750, CA04g21760
   enzyme: glucokinase, encoded by CA02g24560, CA05g12360
   follows step 1
5. α-D-glucopyranose 1-phosphate <=> D-glucopyranose 6-phosphate (EC 5.4.2.2; PHOSPHOGLUCMUT-RXN)
   enzyme: phosphoglucomutase, encoded by CA11g09030, CA00g25940, CA01g17870, CA01g26390, CA03g16110

Genes (16): CA11g06040, CA06g19370, CA03g27730, CA11g12010, CA02g24560, CA03g35890, CA07g01410, CA09g16480, CA04g21750, CA04g21760, CA05g12360, CA11g09030, CA00g25940, CA01g17870, CA01g26390, CA03g16110
